Organism: Marvinbryantia formatexigens DSM 14469. Proteins placed by automatic annotation (unreviewed entries).

Sub-pathway: 4-methyl-5-(2-phosphoethyl)-thiazole from 5-(2-hydroxyethyl)-4-methylthiazole
Step 1 of 1: hydroxyethylthiazole kinase (EC 2.7.1.50). Genes: thiM (BRYFOR_06026, C6LBN1)
  5-(2-hydroxyethyl)-4-methylthiazole + ATP = 4-methyl-5-(2-phosphooxyethyl)-thiazole + ADP + H(+) [RHEA:24212]

Sub-pathway: thiamine phosphate from 4-amino-2-methyl-5-diphosphomethylpyrimidine and 4-methyl-5-(2-phosphoethyl)-thiazole
Step 1 of 1: thiamine phosphate synthase (EC 2.5.1.3). Genes: thiE (BRYFOR_06027, C6LBN2)
  2-(2-carboxy-4-methylthiazol-5-yl)ethyl phosphate + 4-amino-2-methyl-5-(diphosphooxymethyl)pyrimidine + 2 H(+) = thiamine phosphate + CO2 + diphosphate [RHEA:47848]
  2-[(2R,5Z)-2-carboxy-4-methylthiazol-5(2H)-ylidene]ethyl phosphate + 4-amino-2-methyl-5-(diphosphooxymethyl)pyrimidine + 2 H(+) = thiamine phosphate + CO2 + diphosphate [RHEA:47844]
  4-methyl-5-(2-phosphooxyethyl)-thiazole + 4-amino-2-methyl-5-(diphosphooxymethyl)pyrimidine + H(+) = thiamine phosphate + diphosphate [RHEA:22328]

Not placed at a step:
Member: tRNA uracil 4-sulfurtransferase (EC 2.8.1.4). Genes: thiI (BRYFOR_07757, C6LGJ7)
  [ThiI sulfur-carrier protein]-S-sulfanyl-L-cysteine + a uridine in tRNA + 2 reduced [2Fe-2S]-[ferredoxin] + ATP + H(+) = [ThiI sulfur-carrier protein]-L-cysteine + a 4-thiouridine in tRNA + 2 oxidized [2Fe-2S]-[ferredoxin] + AMP + diphosphate [RHEA:24176]
  [ThiS sulfur-carrier protein]-C-terminal Gly-Gly-AMP + S-sulfanyl-L-cysteinyl-[cysteine desulfurase] + AH2 = [ThiS sulfur-carrier protein]-C-terminal-Gly-aminoethanethioate + L-cysteinyl-[cysteine desulfurase] + A + AMP + 2 H(+) [RHEA:43340]
Member: phosphomethylpyrimidine synthase (EC 4.1.99.17). Genes: thiC (BRYFOR_06024, C6LBN0)
  5-amino-1-(5-phospho-beta-D-ribosyl)imidazole + S-adenosyl-L-methionine = 4-amino-2-methyl-5-(phosphooxymethyl)pyrimidine + CO + 5'-deoxyadenosine + formate + L-methionine + 3 H(+) [RHEA:24840]

Pathway: thiamine diphosphate biosynthesis (cofactor biosynthesis) in Marvinbryantia formatexigens DSM 14469.
